Organism: Falsihalocynthiibacter arcticus. Proteins placed by automatic annotation (unreviewed entries).

Sub-pathway: acetyl-CoA from acetate
Step 1 of 2: acetate kinase (EC 2.7.2.1). Genes: ackA (RC74_05655, A0A126UXP6)
  acetate + ATP = acetyl phosphate + ADP [RHEA:11352]

Pathway: acetyl-CoA biosynthesis (metabolic intermediate biosynthesis) in Falsihalocynthiibacter arcticus.
